Organism: Tripterygium wilfordii
Source: MapMan bin assignment (PLAZA 5.0)

Genes assigned to this bin (2):
- TWI75G0111
- TWI79G0333

MapMan bin: DNA damage response > nucleotide excision repair (NER) > multi-functional TFIIh complex > core module > subunit TFB4
Identifier: 14.6.3.2.6
Parent bin: DNA damage response > nucleotide excision repair (NER) > multi-functional TFIIh complex > core module
